MapMan bin: Protein biosynthesis > ribosome biogenesis > rRNA biosynthesis > post-transcriptional rRNA modification > methylation > rRNA adenosine dimethylase (DIM1A)
Species: Manihot esculenta
Database: MapMan bin assignment (MapMan store resource 540)
Identifier: 17.1.1.2.1.1
Parent bin: Protein biosynthesis > ribosome biogenesis > rRNA biosynthesis > post-transcriptional rRNA modification > methylation

Genes assigned to this bin (1):
- LOC110613176 (ribosomal RNA small subunit methyltransferase)
